Nicotinate and nicotinamide metabolism - Brevundimonas nasdae
KEGG pathway bnd00760
Organism: Brevundimonas nasdae (Prokaryotes > Bacteria > Alphaproteobacteria > Brevundimonas)
The steps and any description are KEGG's general ones. This genome's genes are matched to them by orthology.
Class: Metabolism > Metabolism of cofactors and vitamins

## NAD biosynthesis, aspartate => quinolinate => NAD (module M00115, complete in this genome)
1. L-Aspartate => Iminoaspartate. L-Aspartate + Oxygen <=> Iminoaspartate + Hydrogen peroxide (R00481, EC 1.4.3.16). Catalysed by L-aspartate oxidase: KWG56_11180.
2. Iminoaspartate => Quinolinate. Quinolinate + 2 H2O + Orthophosphate <=> Iminoaspartate + Glycerone phosphate (R04292, EC 2.5.1.72). Catalysed by quinolinate synthase: nadA (KWG56_11190).
3. Quinolinate => Nicotinate D-ribonucleotide. Nicotinate D-ribonucleotide + Diphosphate + CO2 <=> Quinolinate + 5-Phospho-alpha-D-ribose 1-diphosphate (R03348, EC 2.4.2.19). Catalysed by nicotinate-nucleotide pyrophosphorylase (carboxylating): nadC (KWG56_11175).
4. Nicotinate D-ribonucleotide <=> Deamino-NAD+. ATP + Nicotinate D-ribonucleotide <=> Diphosphate + Deamino-NAD+ (R03005, EC 2.7.7.18). Catalysed by nicotinate-nucleotide adenylyltransferase: KWG56_17015.
5. Deamino-NAD+ => NAD+. ATP + Deamino-NAD+ + L-Glutamine + H2O <=> AMP + Diphosphate + NAD+ + L-Glutamate (R00257, EC 6.3.5.1). Catalysed by NAD+ synthase (glutamine-hydrolysing): KWG56_08535, KWG56_12710.

## Further reactions
  Succinate semialdehyde => Succinate. Succinate semialdehyde + NAD+ + H2O <=> Succinate + NADH + H+ (R00713, EC 1.2.1.16). Catalysed by succinate-semialdehyde dehydrogenase / glutarate-semialdehyde dehydrogenase: KWG56_16960.
  Succinate semialdehyde => Succinate. Succinate semialdehyde + NADP+ + H2O <=> Succinate + NADPH + H+ (R00714, EC 1.2.1.16, 1.2.1.79). Catalysed by succinate-semialdehyde dehydrogenase / glutarate-semialdehyde dehydrogenase: KWG56_16960.
  Nicotinate D-ribonucleotide <=> Nicotinate. Nicotinate D-ribonucleotide + Diphosphate + ADP + Orthophosphate <=> Nicotinate + 5-Phospho-alpha-D-ribose 1-diphosphate + ATP + H2O + H+ (R01724, EC 6.3.4.21). Catalysed by nicotinate phosphoribosyltransferase: KWG56_04015.
  Nicotinate D-ribonucleotide => Nicotinate D-ribonucleoside. Nicotinate D-ribonucleotide + H2O <=> Nicotinate D-ribonucleoside + Orthophosphate (R03346, EC 3.1.3.5). Catalysed by 5'/3'-nucleotidase: surE (KWG56_06445).
  Deamino-NAD+ => Nicotinate D-ribonucleotide. Deamino-NAD+ + H2O <=> AMP + Nicotinate D-ribonucleotide (R03004, EC 3.6.1.22, 3.6.1.9). Catalysed by NAD+ diphosphatase: nudC (KWG56_12885); nucleoside triphosphate diphosphatase: mazG (KWG56_06175).
  Nicotinamide => Nicotinate. Nicotinamide + H2O <=> Nicotinate + Ammonia (R01268, EC 3.5.1.19). Catalysed by nicotinamidase/pyrazinamidase: pncA (KWG56_09700).
  NAD+ => Nicotinamide D-ribonucleotide. NAD+ + H2O <=> AMP + Nicotinamide D-ribonucleotide (R00103, EC 3.6.1.22, 3.6.1.9). Catalysed by NAD+ diphosphatase: nudC; nucleoside triphosphate diphosphatase: mazG.
  Nicotinamide D-ribonucleotide <=> NAD+. ATP + Nicotinamide D-ribonucleotide <=> Diphosphate + NAD+ (R00137, EC 2.7.7.18). Catalysed by nicotinate-nucleotide adenylyltransferase: KWG56_17015.
  NAD+ => NADP+. ATP + NAD+ <=> ADP + NADP+ (R00104, EC 2.7.1.23). Catalysed by NAD+ kinase: KWG56_07285.
  NAD+ => Nicotinamide. NAD+ + Histone N6-acetyl-L-lysine + H2O <=> Nicotinamide + Histone-L-lysine + O-Acetyl-ADP-ribose + H+ (R10633, EC 2.3.1.286). Catalysed by NAD-dependent protein deacetylase/lipoamidase: cobB (KWG56_10785).
  NAD+ => Nicotinamide. NAD+ + Protein N6-acetyl-L-lysine + H2O <=> Nicotinamide + Protein lysine + O-Acetyl-ADP-ribose + H+ (R10634, EC 2.3.1.286). Catalysed by NAD-dependent protein deacetylase/lipoamidase: cobB.
  NAD+ <=> NADP+. NADPH + NAD+ + H+ <=> NADP+ + NADH + H+ (R13176, EC 7.1.1.1). Catalysed by proton-translocating NAD(P)+ transhydrogenase subunit alpha: KWG56_09440, KWG56_09455; proton-translocating NAD(P)+ transhydrogenase subunit beta: KWG56_09430.
  Nicotinamide D-ribonucleotide => Nicotinate D-ribonucleotide. Nicotinamide D-ribonucleotide + H2O <=> Nicotinate D-ribonucleotide + Ammonia (R02322, EC 3.5.1.42). Catalysed by nicotinamide-nucleotide amidase: KWG56_06230.
  Nicotinamide D-ribonucleotide => Nicotinamide-beta-riboside. Nicotinamide D-ribonucleotide + H2O <=> Nicotinamide-beta-riboside + Orthophosphate (R02323, EC 3.1.3.5). Catalysed by 5'/3'-nucleotidase: surE.

## Modules complete in this genome
  NAD biosynthesis, aspartate => quinolinate => NAD (M00115)
